Protein modification > phosphorylation > TKL protein kinase superfamily > protein kinase (LysM)
Oryza sativa ssp. indica, MapMan bin assignment (PLAZA 5.0)

Identifier: 18.4.1.21
Parent bin: Protein modification > phosphorylation > TKL protein kinase superfamily

Genes assigned to this bin (9):
OsR498G1120348700.01 OsR498G0205019900.01 OsR498G0816542500.01 OsR498G0917786500.01 OsR498G0203139900.01 OsR498G0101969600.01 OsR498G0101254500.01 OsR498G0612979800.01 OsR498G0204533500.01
